Flowering under drought stress

Organism: Daucus carota
Source: Plant Reactome R-DCA-9928785

Inferred computationally, by protein orthology, from the curated rice pathway; names of forms and residue numbers follow that pathway's proteins.

Part of: Responses to stimuli: abiotic stimuli and stresses
Sub-pathways:
- Severe drought
- Mild drought

Participating genes (sub-pathways included) (14): DCAR_007537, LOC108193559, LOC108196513, LOC108199276, LOC108202169, LOC108202361, LOC108205797, LOC108208327, LOC108213345, LOC108222970, LOC108223327, LOC108223404, LOC108224499, LOC108225746